Zeatin biosynthesis - Carya illinoinensis (pecan)
KEGG pathway cill00908
Organism: Carya illinoinensis (pecan) (Eukaryotes > Plants > Eudicots > Walnut family)
Derived from the reference map by orthology, which does not show that the pathway is active here.
Class: Metabolism > Metabolism of terpenoids and polyketides

Zeatin is a member of the cytokinin family, a class of phytohormones involved in various processes of growth and development in plants. Most abundant cytokinins are adenine-type, where the N6 position of adenine is substituted with an isoprenoid, such as in zeatin, or an aromatic side chain, such as in kinetin. Zeatin can be synthesized in two different pathways: the tRNA pathway and the AMP pathway. In the tRNA pathway zeatin is a recycled product of isopentenylated tRNAs. In the AMP pathway zeatin is synthesized from an isopentenyl donor, dimethylallyl diphosphate (DMAPP), and AMP, ADP, or ATP by isopentenyltransferases. After synthesis cytokinins can be glucosylated.

[Reactions]
- Dimethylallyl diphosphate + tRNA => tRNA containing 6-isopentenyladenosine. Dimethylallyl diphosphate + tRNA adenine <=> Diphosphate + tRNA containing 6-isopentenyladenosine (R01122, EC 2.5.1.75). Catalysed by tRNA dimethylallyltransferase: 122283025, 122292533.
- UDP-glucose + cis-Zeatin => O-beta-D-Glucopyranosyl-cis-zeatin + UDP. UDP-glucose + cis-Zeatin <=> UDP + O-beta-D-Glucopyranosyl-cis-zeatin (R07260, EC 2.4.1.215). Catalysed by cis-zeatin O-glucosyltransferase: 122278253, 122280080.
- Dimethylallyl diphosphate + AMP => N6-(delta2-Isopentenyl)-adenosine 5'-monophosphate. Dimethylallyl diphosphate + AMP <=> Diphosphate + N6-(delta2-Isopentenyl)-adenosine 5'-monophosphate (R04038, EC 2.5.1.27). Catalysed by adenylate dimethylallyltransferase (cytokinin synthase): 122294782, 122295830, 122302883, 122316917, 122319020.
- N6-(delta2-Isopentenyl)-adenosine 5'-monophosphate => trans-Zeatin riboside monophosphate. N6-(delta2-Isopentenyl)-adenosine 5'-monophosphate + [Reduced NADPH---hemoprotein reductase] + Oxygen <=> trans-Zeatin riboside monophosphate + [Oxidized NADPH---hemoprotein reductase] + H2O (R08055). Catalysed by cytokinin trans-hydroxylase: 122303588, 122308186.
- Dihydrozeatin + UDP-glucose => UDP + Dihydrozeatin-O-glucoside. Dihydrozeatin + UDP-glucose <=> Dihydrozeatin-O-glucoside + UDP (R08076, EC 2.4.1.-). Catalysed by UDP-glucosyltransferase 73C: 122275455, 122277479, 122277600, 122297283, 122297599, 122297835.
- N6-(Delta2-Isopentenyl)-adenine => 3-Methyl-2-butenal + Adenine. N6-(Delta2-Isopentenyl)-adenine + H2O + Acceptor <=> Adenine + 3-Methyl-2-butenal + Reduced acceptor (R05708, EC 1.5.99.12). Catalysed by cytokinin dehydrogenase: 122275492, 122279126, 122292044, 122293909, 122297322, 122304352, 122304353, 122305688, 122307894, 122307999, 122314834.
- Dimethylallyl diphosphate + ATP => Isopentenyladenosine-5'-triphosphate. Dimethylallyl diphosphate + ATP <=> Isopentenyladenosine-5'-triphosphate + Diphosphate (R08051, EC 2.5.1.112). Catalysed by adenylate dimethylallyltransferase (cytokinin synthase): 122294782, 122295830, 122302883, 122316917, 122319020.
- Isopentenyladenosine-5'-triphosphate => trans-Zeatin riboside triphosphate. Isopentenyladenosine-5'-triphosphate + [Reduced NADPH---hemoprotein reductase] + Oxygen <=> trans-Zeatin riboside triphosphate + [Oxidized NADPH---hemoprotein reductase] + H2O (R08053). Catalysed by cytokinin trans-hydroxylase: 122303588, 122308186.
- Isopentenyladenosine-5'-diphosphate => trans-Zeatin riboside diphosphate. Isopentenyladenosine-5'-diphosphate + [Reduced NADPH---hemoprotein reductase] + Oxygen <=> trans-Zeatin riboside diphosphate + [Oxidized NADPH---hemoprotein reductase] + H2O (R08054). Catalysed by cytokinin trans-hydroxylase: 122303588, 122308186.
- Dimethylallyl diphosphate + ADP => Isopentenyladenosine-5'-diphosphate. Dimethylallyl diphosphate + ADP <=> Isopentenyladenosine-5'-diphosphate + Diphosphate (R08052, EC 2.5.1.112). Catalysed by adenylate dimethylallyltransferase (cytokinin synthase): 122294782, 122295830, 122302883, 122316917, 122319020.

[Compounds on the reference map, across all species]
ATP; ADP; UDP; S-Adenosyl-L-methionine; AMP; UDP-glucose; Acetate; Adenine; 5'-Methylthioadenosine; UDP-D-xylose; Dimethylallyl diphosphate; Zeatin; O-Acetyl-L-serine; Lupinate; Discadenine; Dihydrozeatin; O-beta-D-Xylosylzeatin; O-beta-D-Glucosylzeatin; N6-(Delta2-Isopentenyl)-adenine; tRNA containing 6-isopentenyladenosine; N6-(delta2-Isopentenyl)-adenosine 5'-monophosphate; 3-Methyl-2-butenal; cis-Zeatin; O-beta-D-Glucopyranosyl-cis-zeatin; Isopentenyladenosine-5'-triphosphate; Isopentenyladenosine-5'-diphosphate; Isopentenyl adenosine; trans-Zeatin riboside triphosphate; trans-Zeatin riboside diphosphate; trans-Zeatin riboside monophosphate; trans-Zeatin riboside; cis-Zeatin riboside monophosphate; trans-Zeatin-7-beta-D-glucoside; Dihydrozeatin riboside monophosphate; Dihydrozeatin riboside; Dihydrozeatin-O-glucoside; cis-Zeatin riboside; cis-Prenyl-tRNA; tRNA adenine

[Related pathways]
- Terpenoid backbone biosynthesis
